Organism: Methylorubrum rhodinum. Proteins placed by automatic annotation (unreviewed entries).

Sub-pathway: protoheme from protoporphyrin-IX
Step 1 of 1: protoporphyrin ferrochelatase (EC 4.98.1.1); coproporphyrin ferrochelatase (EC 4.99.1.9). Genes: hemH (HNR00_000657, A0A840ZG11)
  heme b + 2 H(+) = protoporphyrin IX + Fe(2+) [RHEA:22584]
  Fe-coproporphyrin III + 2 H(+) = coproporphyrin III + Fe(2+) [RHEA:49572]

Pathway: protoheme biosynthesis (porphyrin-containing compound metabolism) in Methylorubrum rhodinum.
